Organism: Davidia involucrata
Source: MapMan bin assignment (PLAZA 5.0)

Proteolytic core component ClpP1/3-6 (6):
Dinv19001 Dinv23541 Dinv42081 Dinv24447 Dinv10109 Dinv22875

Non-proteolytic core component ClpR (4):
Dinv21696, Dinv30808, Dinv40339, Dinv42229

Plant-specific stabilizing component ClpT (2):
Dinv22933, Dinv39063

Chaperone component ClpC (2):
Dinv13735, Dinv23211

Chaperone component ClpD (1):
Dinv23248

Adaptor component ClpS (3):
Dinv40424, Dinv07363, Dinv21120

Adaptor component ClpF (2):
Dinv16705, Dinv34114

MapMan bin: Protein homeostasis > proteolysis > serine-type peptidase activities > chloroplast Clp-type protease complex
Identifier: 19.4.2.9
Parent bin: Protein homeostasis > proteolysis > serine-type peptidase activities
Child terms with annotated genes: Protein homeostasis > proteolysis > serine-type peptidase activities > chloroplast Clp-type protease complex > proteolytic core component ClpP1/3-6 (6); Protein homeostasis > proteolysis > serine-type peptidase activities > chloroplast Clp-type protease complex > non-proteolytic core component ClpR (4); Protein homeostasis > proteolysis > serine-type peptidase activities > chloroplast Clp-type protease complex > plant-specific stabilizing component ClpT (2); Protein homeostasis > proteolysis > serine-type peptidase activities > chloroplast Clp-type protease complex > chaperone component ClpC (2); Protein homeostasis > proteolysis > serine-type peptidase activities > chloroplast Clp-type protease complex > chaperone component ClpD (1); Protein homeostasis > proteolysis > serine-type peptidase activities > chloroplast Clp-type protease complex > adaptor component ClpS (3); Protein homeostasis > proteolysis > serine-type peptidase activities > chloroplast Clp-type protease complex > adaptor component ClpF (2)
